Tricarboxylic acid cycle in Stenotrophomonas acidaminiphila

Class: Carbohydrate metabolism. Proteins placed by automatic annotation (unreviewed entries).

Sub-pathway: isocitrate from oxaloacetate
Step 1 of 2: citrate synthase (unknown stereospecificity) (EC 2.3.3.16); citrate (Si)-synthase (EC 2.3.3.1). Genes: gltA (AOT14_28280, A0A0R0E6W7)
  oxaloacetate + acetyl-CoA + H2O = citrate + CoA + H(+) [RHEA:16845]
Step 1 of 2: citrate synthase (unknown stereospecificity) (EC 2.3.3.16); citrate (Si)-synthase (EC 2.3.3.1); 2-methylcitrate synthase (EC 2.3.3.5). Genes: prpC (AOT14_26200, A0A0R0E6H8)
  oxaloacetate + acetyl-CoA + H2O = citrate + CoA + H(+) [RHEA:16845]
  propanoyl-CoA + oxaloacetate + H2O = (2S,3S)-2-methylcitrate + CoA + H(+) [RHEA:23780]
Step 2 of 2: aconitate hydratase (EC 4.2.1.3). Genes: acn (AOT14_22130, A0A0S1B0V3)
  citrate = D-threo-isocitrate [RHEA:10336]
Step 2 of 2: aconitate hydratase (EC 4.2.1.3); 2-methylisocitrate dehydratase (EC 4.2.1.99). Genes: acnB (AOT14_22100, A0A0R0DV29)
  citrate = D-threo-isocitrate [RHEA:10336]
  (2S,3R)-3-hydroxybutane-1,2,3-tricarboxylate = 2-methyl-cis-aconitate + H2O [RHEA:17941]

Sub-pathway: succinate from succinyl-CoA (ligase route)
Step 1 of 1: succinate--CoA ligase (ADP-forming) (EC 6.2.1.5); succinate--CoA ligase (GDP-forming) (EC 6.2.1.4). Genes: sucD (AOT14_27410, A0A0S1B210), sucC (AOT14_27420, A0A0S1B238)
  succinate + ATP + CoA = succinyl-CoA + ADP + phosphate [RHEA:17661]
  GTP + succinate + CoA = succinyl-CoA + GDP + phosphate [RHEA:22120]

Sub-pathway: fumarate from succinate (eukaryal route)
Step 1 of 1: succinate dehydrogenase (EC 1.3.5.1). Genes: sdhA_2 (AOT14_16560, A0A0R0DRQ7)
  a quinone + succinate = fumarate + a quinol [RHEA:40523]

Sub-pathway: (S)-malate from fumarate
Step 1 of 1: fumarate hydratase (EC 4.2.1.2). Genes: fumC (AOT14_23210, A0A0R0DSK8)
  (S)-malate = fumarate + H2O [RHEA:12460]

Not placed at a step:
Other members. Genes: sdhD (AOT14_16550, A0A0R0E4E5), AOT14_26230 (A0A0S1B1Q0)
